Ubiquinone biosynthesis in Avibacterium avium

Class: Cofactor biosynthesis. Proteins placed by automatic annotation (unreviewed entries).

Member: chorismate lyase (EC 4.1.3.40). Genes: ubiC (NCTC11297_01753, A0A379ASX7)
  chorismate = 4-hydroxybenzoate + pyruvate [RHEA:16505]
Member: 4-hydroxybenzoate polyprenyltransferase (EC 2.5.1.39). Genes: ubiA (NCTC11297_02088, A0A379AUF9)
  all-trans-octaprenyl diphosphate + 4-hydroxybenzoate = 4-hydroxy-3-(all-trans-octaprenyl)benzoate + diphosphate [RHEA:27782]
Member: 2-methoxy-6-polyprenyl-1,4-benzoquinol methylase (EC 2.1.1.201); demethylmenaquinone methyltransferase (EC 2.1.1.163). Genes: ubiE (NCTC11297_00807, A0A379AQU4)
  a 2-methoxy-6-(all-trans-polyprenyl)benzene-1,4-diol + S-adenosyl-L-methionine = a 5-methoxy-2-methyl-3-(all-trans-polyprenyl)benzene-1,4-diol + S-adenosyl-L-homocysteine + H(+) [RHEA:28286]
  a 2-demethylmenaquinol + S-adenosyl-L-methionine = a menaquinol + S-adenosyl-L-homocysteine + H(+) [RHEA:42640]
Member: 4-hydroxy-3-polyprenylbenzoate decarboxylase (EC 4.1.1.98). Genes: ubiD (NCTC11297_01313, A0A379ARG2)
  a 4-hydroxy-3-(all-trans-polyprenyl)benzoate + H(+) = a 2-(all-trans-polyprenyl)phenol + CO2 [RHEA:41680]
Member: 3-demethylubiquinol 3-O-methyltransferase (EC 2.1.1.64); 2-polyprenyl-6-hydroxyphenol methylase (EC 2.1.1.222). Genes: ubiG (NCTC11297_00957, A0A379ARB0)
  a 3-demethylubiquinol + S-adenosyl-L-methionine = a ubiquinol + S-adenosyl-L-homocysteine + H(+) [RHEA:44380]
  a 3-(all-trans-polyprenyl)benzene-1,2-diol + S-adenosyl-L-methionine = a 2-methoxy-6-(all-trans-polyprenyl)phenol + S-adenosyl-L-homocysteine + H(+) [RHEA:31411]
Other members. Genes: yqiC (NCTC11297_00329, A0A379ANQ9), ubiB (NCTC11297_00809, A0A379AQE1), yigP (NCTC11297_00808, A0A379ARR9), visC (NCTC11297_01388, A0A379ARV1), ubiH (NCTC11297_01389, A0A379ARW0), ubiF (NCTC11297_01814, A0A379AT39)
